Organism: Pollutimonas harenae. Proteins placed by automatic annotation (unreviewed entries).

Other members. Genes: lspA (H0A62_13785, A0A853GU32)

Pathway: lipoprotein biosynthesis (signal peptide cleavage) (protein modification) in Pollutimonas harenae.
